AGORA2 Lactobacillus pentosus KCA1: genome-scale metabolic model of Lactobacillus pentosus KCA1 (version 2.01)
AGORA2 reconstructs the metabolism of human-associated microbes: drafts from KBase/ModelSEED refined with the DEMETER pipeline (Heinken et al. 2023, PMID 36658342).

The model has 1297 reactions, 1144 metabolites and 921 genes. Metabolites by compartment: cytoplasm 992, extracellular 152.
Reactions are grouped by the subsystem they have in other AGORA2 strains.

Subsystems (reactions, genes):
- Transport, extracellular: 170, 175
- Exchange/demand reaction: 168, 113
- Glycerophospholipid metabolism: 160, 26
- Fatty acid synthesis: 95, 7
- Cell wall biosynthesis: 71, 35
- Nucleotide interconversion: 67, 37
- Glycolysis/gluconeogenesis: 30, 48
- Folate metabolism: 28, 28
- Methionine and cysteine metabolism: 25, 37
- Pentose phosphate pathway: 25, 29
- Pyrimidine synthesis: 22, 18
- Arginine and proline metabolism: 21, 22
- Starch and sucrose metabolism: 20, 15
- Peptide metabolism: 18, 2
- Fructose and mannose metabolism: 16, 17
- Glycine, serine, alanine, and threonine metabolism: 15, 22
- Ubiquinone and other terpenoid-quinone biosynthesis: 14, 6
- Pentose and glucuronate interconversions: 14, 21
- Pyruvate metabolism: 14, 29
- Aminosugar metabolism: 14, 19
- Valine, leucine, and isoleucine metabolism: 13, 8
- Histidine metabolism: 13, 13
- Thiamine metabolism: 12, 12
- Vitamin B2 metabolism: 12, 13
- Vitamin B12 metabolism: 11, 1
- Purine synthesis: 11, 13
- Respiration: 11, 21
- CoA synthesis: 10, 11
- Tryptophan metabolism: 10, 12
- Alanine and aspartate metabolism: 10, 18
- Phenylalanine metabolism: 10, 19
- Glyoxylate and dicarboxylate metabolism: 10, 7
- Lysine metabolism: 9, 9
- Propanoate metabolism: 9, 14
- NAD metabolism: 9, 9
- Galactose metabolism: 8, 14
- Vitamin B6 metabolism: 7, 8
- Urea cycle: 7, 6
- Terpenoid backbone biosynthesis: 7, 8
- Citric acid cycle: 7, 12
- Pyrimidine catabolism: 7, 6
- Squalene and cholesterol synthesis: 6, 7
- Heme synthesis: 6, 1
- Tyrosine metabolism: 5, 16
- Glutathione metabolism: 5, 6
- Plant polysaccharide degradation: 5, 4
- Butanoate metabolism: 4, 2
- Nucleotide salvage pathway: 4, 6
- Cholesterol metabolism: 4, 5
- Purine catabolism: 3, 6
- Biotin metabolism: 3, 8
- Glutamate metabolism: 3, 3
- Inositol phosphate metabolism: 3, 1
- Sulfur metabolism: 3, 5
- Benzoate degradation: 2, 5
- Fatty acid oxidation: 2, 4
- tRNA Charging: 2, 1
- Miscellaneous: 2, 2
- Others: 2, 6
- Unassigned: 2, 4
- ROS detoxification: 2, 4
- Beta-alanine metabolism: 1, 1
- Phosphonate and phosphinate metabolism: 1, 1
- Aminobenzoate degradation: 1, 1
- Heparan sulfate degradation: 1, 1
- Drug metabolism: 1, 2
- Ascorbate and aldarate metabolism: 1, 2
- Tetrahydrobiopterin metabolism: 1, 1
- Selenoamino acid metabolism: 1, 1
- Lipopolysaccharide biosynthesis: 1, 1
- O-glycan degradation: 1, 2
- Aminophosphonate metabolism: 1, 1
- Oxidative phosphorylation: 1, 1
- Vitamin A metabolism: 1, 6
- Lipoate metabolism: 1, 3
- Carbon fixation in photosynthetic organisms: 1, 1
- Nucleotide sugar metabolism: 1, 2
- CoA catabolism: 1, 1
- Bile acid synthesis: 1, 6
- Reactions with no subsystem: 1, 0

Biomass reaction biomass189: 0.0079397 10-Formyltetrahydrofolate + 0.0079397 2-Demethylmenaquinone 8 + 0.0079397 5-Methyltetrahydrofolate + 0.0079397 acyl carrier protein + 0.0018061 Peptidoglycan polymer (n subunits) + 0.0079397 Adenosylcobalamin + 0.0018061 Anteisoheptadecanoyllipoteichoic acid (n=24), linked, unsubstituted + 0.0018061 Anteisoheptadecanoyllipoteichoic acid (n=24), linked, N-acetyl-D-glucosamine + 0.0018061 Anteisoheptadecanoyllipoteichoic acid (n=24), linked, D-alanine substituted + 0.0018061 Anteisoheptadecanoyllipoteichoic acid (n=24), linked, glucose substituted + 0.26756 L-alanine + 0.0079397 S-Adenosyl-L-methionine + 0.1934 L-arginine + 0.14833 L-asparagine + 0.14833 L-aspartate + 41.2914 ATP + 0.0079397 calcium(2+) + 0.0079397 Chloride + 0.0085871 cardiolipin (tetraoctadecanoyl, n-C18:0) + 0.0085871 cardiolipin (14-methyl-hexadecanoyl, anteiso-C17) + 0.0085871 cardiolipin (15-methyl-hexadecanoyl, iso-C17) + 0.0079397 Coenzyme A + 0.0079397 Co2+ + 0.026124 CTP + 0.0079397 Cu2+ + 0.056954 L-cysteine + 0.014433 dATP + 0.012441 dCTP + 0.012441 dGTP + DNA replication + 0.014433 dTTP + 0.0079397 Flavin adenine dinucleotide oxidized + 0.0079397 Fe2+ + 0.0079397 Fe3+ + 0.26101 L-glutamine + 0.26101 L-glutamate + 0.40933 Glycine + 0.0018061 glycerol teichoic acid (n=45), linked, unsubstituted + 0.0018061 glycerol teichoic acid (n=45), linked, D-ala substituted + 0.0018061 glycerol teichoic acid (n=45), linked, glucose substituted + 0.0079397 Reduced glutathione + 0.042403 GTP + 41.257 proton + 0.081948 L-histidine + 0.0018061 Isoheptadecanoyllipoteichoic acid (n=24), linked, unsubstituted + 0.0018061 Isoheptadecanoyllipoteichoic acid (n=24), linked, N-acetyl-D-glucosamine + 0.0018061 Isoheptadecanoyllipoteichoic acid (n=24), linked, D-alanine substituted + 0.0018061 Isoheptadecanoyllipoteichoic acid (n=24), linked, glucose substituted + 0.27043 L-isoleucine + 0.0079397 potassium + 0.34746 L-leucine + 0.3237 L-lysine + 0.1135 L-methionine + 0.0079397 magnesium + 0.0079397 Mn2+ + 0.0079397 Menaquinone 8 + 0.0079397 Nicotinamide adenine dinucleotide + 0.0079397 Nicotinamide adenine dinucleotide phosphate + 0.0085871 phosphatidylethanolamine (dioctadecanoyl, n-C18:0) + 0.0085871 Phosphatidylethanolamine (14-methyl-hexadecanoyl, anteiso-C17) + 0.0085871 Phosphatidylethanolamine (15-methyl-hexadecanoyl, iso-C17) + 0.0085871 Phosphatidylglycerol (dioctadecanoyl, n-C18:0) + 0.0085871 Phosphatidylglycerol (14-methyl-hexadecanoyl, anteiso-C17) + 0.0085871 Phosphatidylglycerol (15-methyl-hexadecanoyl, iso-C17) + 0.17619 L-phenylalanine + 0.0079397 Protoheme + 0.16103 L-proline + Protein biosynthesis + 0.0079397 Putrescine + 0.0079397 Pyridoxal 5-phosphate + 0.0079397 Ubiquinone-8 + 0.0079397 Riboflavin + RNA transcription + 0.21675 L-serine + 0.0079397 Siroheme + 0.0079397 sulfate + 0.0079397 Spermidine + 0.0018061 Stearoyllipoteichoic acid (n=24), linked, unsubstituted + 0.0018061 Stearoyllipoteichoic acid (n=24), linked, N-acetyl-D-glucosamine + 0.0018061 Stearoyllipoteichoic acid (n=24), linked, D-alanine substituted + 0.0018061 Stearoyllipoteichoic acid (n=24), linked, glucose substituted + 0.0018061 minor teichoic acid (acetylgalactosamine glucose phosphate, n=30) + 0.0079397 5,6,7,8-Tetrahydrofolate + 0.0079397 Thiamine diphosphate + 0.18684 L-threonine + 0.054496 L-tryptophan + 0.11104 L-tyrosine + 0.0018061 Undecaprenyl diphosphate + 0.028225 UTP + 0.30772 L-valine + 0.0079397 Zinc => 0.0072242 Peptidoglycan polymer (n-1 subunits) + 41.257 ADP + 0.0079397 apoprotein + Produced biomass + 0.0079397 Cobinamide + 0.0079397 5,6-Dimethylbenzimidazole + 45.354 Water + 41.2491 hydrogenphosphate + 0.1849 Diphosphate